Lipid metabolism > glycerolipid biosynthesis > phosphatidylethanolamine > CDP-ethanolamine pathway > CTP:phosphorylethanolamine cytidylyltransferase
Utricularia gibba, MapMan bin assignment (PLAZA 5.0)

Identifier: 5.2.4.1.3
Parent bin: Lipid metabolism > glycerolipid biosynthesis > phosphatidylethanolamine > CDP-ethanolamine pathway

Genes assigned to this bin (2):
- unitig_22.g6569
- unitig_0.g2549
